Vancomycin resistance - Winmispira thermophila DSM 6192
KEGG pathway sta01502
Organism: Winmispira thermophila DSM 6192 (Prokaryotes > Bacteria > Spirochaetota > Winmispira)
Projected from a reference pathway through KEGG orthologs, so not all of it need apply to this organism.
Class: Human Diseases > Drug resistance: antimicrobial

## Genes
* STHERM_c06000: D-alanine-D-alanine ligase related protein [K01921; EC 6.3.2.4]
* STHERM_c17570: D-alanine--D-alanine ligase [K01921; EC 6.3.2.4]
* STHERM_c05940: hypothetical protein [K01775; EC 5.1.1.1]
* STHERM_c08940: hypothetical protein [K01929; EC 6.3.2.10]
* STHERM_c08950: phospho-N-acetylmuramoyl-pentapeptide-transferase [K01000; EC 2.7.8.13]
* STHERM_c05390: UDP-N-acetylglucosamine--N-acetylmuramyl-(pentapeptide)pyrophosphoryl-undecaprenol N-acetylglucosamine transferase [K02563; EC 2.4.1.227]
* STHERM_c16390: hypothetical protein [K07260; EC 3.4.17.14]
